Inositol phosphate metabolism in unclassified Christensenellaceae-Catabacteriaceae (metagenomic species pangenome msp_1485)
Subsystem of Gut microbiome atlas model msp_1485, a genome-scale metabolic model of unclassified Christensenellaceae-Catabacteriaceae (metagenomic species pangenome msp_1485). It holds 3 reactions.
The model file names no subsystems; reactions are grouped by the subsystem or pathway that their identifiers have in BiGG, VMH, KEGG or MetaCyc, so a group may be only a fragment of its pathway.

1. myo-Inositol 1-phosphate phosphahydrolase (rxn00881), EC 3.1.3.25
   H2O + Inositol 1-phosphate => Phosphate + H+ + L-Inositol  (cytosol)

2. myo-Inositol 4-phosphate phosphahydrolase (rxn00882), EC 3.1.3.25
   H2O + Inositol 4-phosphate => Phosphate + H+ + L-Inositol  (cytosol)

3. 2,4,6/3,5-Pentahydroxycyclohexanone hydro-lyase (rxn02007), EC 4.2.1.44
   2-Inosose => H2O + DKDI  (cytosol)